Organism: Setaria viridis
Source: MapMan bin assignment (PLAZA 5.0)

Genes assigned to this bin (2):
- LOC117849544 (homeobox-DDT domain protein RLT2)
- LOC117857199 (homeobox-DDT domain protein RLT2)

MapMan bin: Chromatin organisation > nucleosome remodeling > ISWI chromatin remodeling complexes > ISWI-CRA complex > component RINGLET/RLT
Identifier: 12.4.2.3.1
Parent bin: Chromatin organisation > nucleosome remodeling > ISWI chromatin remodeling complexes > ISWI-CRA complex
